Porphyrin metabolism - Qipengyuania gelatinilytica
KEGG pathway qge00860
Organism: Qipengyuania gelatinilytica (Prokaryotes > Bacteria > Alphaproteobacteria > Qipengyuania)
Projected from a reference pathway through KEGG orthologs, so not all of it need apply to this organism.
Class: Metabolism > Metabolism of cofactors and vitamins

Porphyrins are a group of chemical compounds with the backbone ring structure consisting of four linked pyrrole units. Metal complexes of porphyrins, as well as those of corrinoids with the one-carbon shorter ring structure, play important biological roles. They include iron-containing heme, magnesium-containing chlorophyll, nickel-containing coenzyme F430 and cobalt-containing cobamide (such as vitamin B12 coenzyme) as shown in this map.

## Heme biosynthesis, plants and bacteria, glutamate => heme (module M00121, partly present)
1. L-Glutamate => L-Glutamyl-tRNA(Glu). tRNA(Glu) + L-Glutamate + ATP <=> L-Glutamyl-tRNA(Glu) + Diphosphate + AMP (R05578, EC 6.1.1.17). Catalysed by glutamyl-tRNA synthetase: gltX (K3136_01180), gltX (K3136_10045).
2. L-Glutamyl-tRNA(Glu) => (S)-4-Amino-5-oxopentanoate. Reaction R04109. No gene is listed for this step.
3. (S)-4-Amino-5-oxopentanoate => 5-Aminolevulinate. Reaction R02272. No gene is listed for this step.
4. 5-Aminolevulinate => Porphobilinogen. 2 5-Aminolevulinate <=> Porphobilinogen + 2 H2O (R00036, EC 4.2.1.24). Catalysed by porphobilinogen synthase: hemB (K3136_08715).
5. Porphobilinogen => Hydroxymethylbilane. 4 Porphobilinogen + H2O <=> Hydroxymethylbilane + 4 Ammonia (R00084, EC 2.5.1.61). Catalysed by hydroxymethylbilane synthase: hemC (K3136_12465).
6. Hydroxymethylbilane => Uroporphyrinogen III. Hydroxymethylbilane <=> Uroporphyrinogen III + H2O (R03165, EC 4.2.1.75). Catalysed by uroporphyrinogen-III synthase: K3136_12470.
7. Uroporphyrinogen III => Coproporphyrinogen III. Uroporphyrinogen III <=> Coproporphyrinogen III + 4 CO2 (R03197, EC 4.1.1.37). Catalysed by uroporphyrinogen decarboxylase: hemE (K3136_08590).
8. Coproporphyrinogen III => Protoporphyrinogen IX. Coproporphyrinogen III + Oxygen <=> Protoporphyrinogen IX + 2 CO2 + 2 H2O (R03220, EC 1.3.3.3). Catalysed by coproporphyrinogen III oxidase: hemF (K3136_10730).
9. Protoporphyrinogen IX => Protoporphyrin. Protoporphyrinogen IX + 3 Acceptor <=> Protoporphyrin + 3 Reduced acceptor (R12605, EC 1.3.99.-). Catalysed by protoporphyrinogen IX oxidase: K3136_08595.
10. Protoporphyrin => Heme. Protoporphyrin + Fe2+ <=> Heme + 2 H+ (R00310, EC 4.98.1.1). Catalysed by protoporphyrin/coproporphyrin ferrochelatase: hemH (K3136_06310).

## Siroheme biosynthesis, glutamyl-tRNA => siroheme (module M00846, partly present)
1. L-Glutamyl-tRNA(Glu) => (S)-4-Amino-5-oxopentanoate. Reaction R04109. No gene is listed for this step.
2. (S)-4-Amino-5-oxopentanoate => 5-Aminolevulinate. Reaction R02272. No gene is listed for this step.
3. 5-Aminolevulinate => Porphobilinogen. Reaction R00036 (hemB), as in step 4 of module M00121.
4. Porphobilinogen => Hydroxymethylbilane. Reaction R00084 (hemC), as in step 5 of module M00121.
5. Hydroxymethylbilane => Uroporphyrinogen III. Reaction R03165 (K3136_12470), as in step 6 of module M00121.
6. Uroporphyrinogen III => Precorrin 2. 2 S-Adenosyl-L-methionine + Uroporphyrinogen III <=> 2 S-Adenosyl-L-homocysteine + Precorrin 2 (R03194, EC 2.1.1.107). Catalysed by uroporphyrin-III C-methyltransferase / precorrin-2 dehydrogenase / sirohydrochlorin ferrochelatase: K3136_04810; uroporphyrin-III C-methyltransferase: cobA (K3136_04970).
7. Precorrin 2 => Sirohydrochlorin. Precorrin 2 + NAD+ <=> Sirohydrochlorin + NADH + H+ (R03947, EC 1.3.1.76). Catalysed by uroporphyrin-III C-methyltransferase / precorrin-2 dehydrogenase / sirohydrochlorin ferrochelatase: K3136_04810.
8. Sirohydrochlorin => Siroheme. Siroheme + 2 H+ <=> Fe2+ + Sirohydrochlorin (R02864, EC 4.99.1.4). Catalysed by uroporphyrin-III C-methyltransferase / precorrin-2 dehydrogenase / sirohydrochlorin ferrochelatase: K3136_04810.

## Further reactions
* Hydrogenobyrinate a,c diamide => Cob(II)yrinate a,c diamide. Hydrogenobyrinate a,c diamide + Cobalt ion + ATP + H2O <=> Cob(II)yrinate a,c diamide + Orthophosphate + ADP + H+ (R05227, EC 6.6.1.2). Catalysed by cobaltochelatase CobS: cobS (K3136_04180); cobaltochelatase CobT: cobT (K3136_12895).
* Cob(II)yrinate a,c diamide => Adenosyl cobyrinate a,c diamide. 2 ATP + 2 Cob(II)yrinate a,c diamide + [Reduced NADPH---hemoprotein reductase] <=> 2 Triphosphate + 2 Adenosyl cobyrinate a,c diamide + [Oxidized NADPH---hemoprotein reductase] (R12184, EC 2.5.1.17). Catalysed by cob(I)alamin adenosyltransferase: K3136_09645.
* Coproporphyrin III => Fe-coproporphyrin III. Fe-coproporphyrin III + 2 H+ <=> Coproporphyrin III + Fe2+ (R11329, EC 4.99.1.9). Catalysed by protoporphyrin/coproporphyrin ferrochelatase: hemH.
* Glycine => 5-Aminolevulinate. Succinyl-CoA + Glycine <=> 5-Aminolevulinate + CoA + CO2 (R00830, EC 2.3.1.37). Catalysed by 5-aminolevulinate synthase: hemA (K3136_13285).
* Cob(I)yrinate a,c diamide => Adenosyl cobyrinate a,c diamide. Cob(I)yrinate a,c diamide + ATP <=> Adenosyl cobyrinate a,c diamide + Triphosphate (R05220, EC 2.5.1.17). Catalysed by cob(I)alamin adenosyltransferase: K3136_09645.
* Uroporphyrinogen I => Coproporphyrinogen I. Uroporphyrinogen I <=> Coproporphyrinogen I + 4 CO2 (R04972, EC 4.1.1.37). Catalysed by uroporphyrinogen decarboxylase: hemE.
* Fe2+ => Fe3+. Oxygen + 4 Fe2+ + 4 H+ <=> 4 Fe3+ + 2 H2O (R00078, EC 1.16.3.1). Catalysed by bacterioferritin: bfr (K3136_11560).
* Heme => Heme O. Heme + H2O + trans,trans-Farnesyl diphosphate <=> Heme O + Diphosphate (R07411, EC 2.5.1.141). Catalysed by heme o synthase: K3136_04085.
* Heme O => Heme A. Heme O + H2O + 2 Acceptor <=> Heme A + 2 Reduced acceptor (R07412, EC 1.17.99.9). Catalysed by heme a synthase: K3136_08435.
* Cob(I)alamin => Cobamide coenzyme. ATP + Cob(I)alamin <=> Triphosphate + Cobamide coenzyme (R01492, EC 2.5.1.17). Catalysed by cob(I)alamin adenosyltransferase: K3136_09645.
* Cobinamide => Adenosyl cobinamide. ATP + Cobinamide <=> Triphosphate + Adenosyl cobinamide (R07268, EC 2.5.1.17). Catalysed by cob(I)alamin adenosyltransferase: K3136_09645.
